One subsystem of EMBL GEMs Caballeronia concitans, a genome-scale metabolic model of Caballeronia concitans: 3 reactions and 4 genes.
The model file names no subsystems; reactions are grouped by the subsystem or pathway that their identifiers have in BiGG, VMH, KEGG or MetaCyc, so a group may be only a fragment of its pathway.

reaction | equation | compartment | EC | gene rule | PMID
D Fructose 1 phosphate D glyceraldehyde 3 phosphate lyase | D-Fructose 1-phosphate ⇌ Dihydroxyacetone phosphate + D-Glyceraldehyde | cytosol | 4.1.2.13 | WP_040051663.1 | -
Mannose 1 phosphate guanylyltransferase | GTP + H+ + D-Mannose 1-phosphate → GDP-D-mannose + Diphosphate | cytosol | 2.7.7.13 | WP_087128579.1 | -
D sorbitol dehydrogenase  D fructose producing | NAD+ + D-Sorbitol → D-Fructose + H+ + NADH | cytosol | 1.1.1.15 | WP_040049124.1 or WP_040050322.1 | -

Subsystem: Fructose and mannose metabolism